Organism: Duganella guangzhouensis. Proteins placed by automatic annotation (unreviewed entries).

Sub-pathway: pyridoxal 5'-phosphate from pyridoxine 5'-phosphate
Step 1 of 1: pyridoxal 5'-phosphate synthase (EC 1.4.3.5). Genes: pdxH (GJ699_20820, A0A6I2L2A0)
  pyridoxine 5'-phosphate + O2 = pyridoxal 5'-phosphate + H2O2 [RHEA:15149]
  pyridoxamine 5'-phosphate + O2 + H2O = pyridoxal 5'-phosphate + H2O2 + NH4(+) [RHEA:15817]

Pathway: pyridoxal 5'-phosphate salvage (cofactor metabolism) in Duganella guangzhouensis.
